Phenylalanine, tyrosine and tryptophan biosynthesis - Isoptericola variabilis
KEGG pathway iva00400
Organism: Isoptericola variabilis (Prokaryotes > Bacteria > Actinomycetota > Isoptericola)
Projected from a reference pathway through KEGG orthologs, so not all of it need apply to this organism.
Class: Metabolism > Amino acid metabolism

[Tryptophan biosynthesis, chorismate => tryptophan (module M00023, partly present)]
1. Chorismate => Anthranilate. Chorismate + Ammonia <=> Anthranilate + Pyruvate + H2O (R00985, EC 4.1.3.27). Catalysed by anthranilate synthase component I: Isova_1457. Alternatively: Chorismate + L-Glutamine <=> Anthranilate + Pyruvate + L-Glutamate (R00986, EC 4.1.3.27). Catalysed by anthranilate synthase component I: Isova_1457.
2. Anthranilate <=> N-(5-Phospho-D-ribosyl)anthranilate. N-(5-Phospho-D-ribosyl)anthranilate + Diphosphate <=> Anthranilate + 5-Phospho-alpha-D-ribose 1-diphosphate (R01073, EC 2.4.2.18). Catalysed by anthranilate phosphoribosyltransferase: Isova_1821.
3. N-(5-Phospho-D-ribosyl)anthranilate <=> 1-(2-Carboxyphenylamino)-1-deoxy-D-ribulose 5-phosphate (R03509, EC 5.3.1.24). Catalysed by phosphoribosyl isomerase A: Isova_1318.
4. 1-(2-Carboxyphenylamino)-1-deoxy-D-ribulose 5-phosphate <=> Indoleglycerol phosphate. 1-(2-Carboxyphenylamino)-1-deoxy-D-ribulose 5-phosphate <=> Indoleglycerol phosphate + CO2 + H2O (R03508, EC 4.1.1.48). Catalysed by indole-3-glycerol phosphate synthase: Isova_1460.
5. Indoleglycerol phosphate <=> L-Tryptophan. L-Serine + Indoleglycerol phosphate <=> L-Tryptophan + D-Glyceraldehyde 3-phosphate + H2O (R02722, EC 4.2.1.20). Catalysed by tryptophan synthase alpha chain: Isova_1462; tryptophan synthase beta chain: Isova_1461.

[Shikimate pathway, phosphoenolpyruvate + erythrose-4P => chorismate (module M00022, partly present)]
1. Phosphoenolpyruvate + D-Erythrose 4-phosphate => 2-Dehydro-3-deoxy-D-arabino-heptonate 7-phosphate. Phosphoenolpyruvate + D-Erythrose 4-phosphate + H2O <=> 2-Dehydro-3-deoxy-D-arabino-heptonate 7-phosphate + Orthophosphate (R01826, EC 2.5.1.54). Catalysed by 3-deoxy-7-phosphoheptulonate synthase: Isova_1813, Isova_2710.
2. 2-Dehydro-3-deoxy-D-arabino-heptonate 7-phosphate => 3-Dehydroquinate. Reaction R03083. No gene is listed for this step.
3. 3-Dehydroquinate <=> 3-Dehydroshikimate. 3-Dehydroquinate <=> 3-Dehydroshikimate + H2O (R03084, EC 4.2.1.10). Catalysed by 3-dehydroquinate dehydratase II: Isova_1615.
4. 3-Dehydroshikimate <=> Shikimate. Reaction R02413. No gene is listed for this step.
5. Shikimate => Shikimate 3-phosphate. ATP + Shikimate <=> ADP + Shikimate 3-phosphate (R02412, EC 2.7.1.71). Catalysed by shikimate kinase: Isova_1623.
6. Shikimate 3-phosphate <=> 5-O-(1-Carboxyvinyl)-3-phosphoshikimate. Phosphoenolpyruvate + Shikimate 3-phosphate <=> Orthophosphate + 5-O-(1-Carboxyvinyl)-3-phosphoshikimate (R03460, EC 2.5.1.19). Catalysed by 3-phosphoshikimate 1-carboxyvinyltransferase: Isova_2340.
7. 5-O-(1-Carboxyvinyl)-3-phosphoshikimate => Chorismate. 5-O-(1-Carboxyvinyl)-3-phosphoshikimate <=> Chorismate + Orthophosphate (R01714, EC 4.2.3.5). Catalysed by chorismate synthase: Isova_1624.

[Phenylalanine biosynthesis, chorismate => phenylpyruvate => phenylalanine (module M00024, partly present)]
1. Chorismate <=> Prephenate (R01715, EC 5.4.99.5). Catalysed by chorismate mutase: Isova_1097.
2. Prephenate => Phenylpyruvate. Prephenate <=> Phenylpyruvate + H2O + CO2 (R01373, EC 4.2.1.51). Catalysed by prephenate dehydratase: Isova_0937.
3. Phenylpyruvate <=> L-Phenylalanine. L-Phenylalanine + 2-Oxoglutarate <=> Phenylpyruvate + L-Glutamate (R00694, EC 2.6.1.9). Catalysed by histidinol-phosphate aminotransferase: Isova_0244, Isova_1314.

[Tyrosine biosynthesis, chorismate => HPP => tyrosine (module M00025, partly present)]
1. Chorismate <=> Prephenate. Reaction R01715 (Isova_1097), as in step 1 of module M00024.
2. Prephenate <=> 3-(4-Hydroxyphenyl)pyruvate. Prephenate + NAD+ <=> 3-(4-Hydroxyphenyl)pyruvate + CO2 + NADH + H+ (R01728, EC 1.3.1.12). Catalysed by prephenate dehydrogenase: Isova_0938.
3. 3-(4-Hydroxyphenyl)pyruvate <=> L-Tyrosine. L-Tyrosine + 2-Oxoglutarate <=> 3-(4-Hydroxyphenyl)pyruvate + L-Glutamate (R00734, EC 2.6.1.9). Catalysed by histidinol-phosphate aminotransferase: Isova_0244, Isova_1314.

[Further reactions]
* L-Arogenate => L-Phenylalanine. L-Arogenate <=> L-Phenylalanine + H2O + CO2 (R00691, EC 4.2.1.51). Catalysed by prephenate dehydratase: Isova_0937.
* Indoleglycerol phosphate <=> Indole. Indoleglycerol phosphate <=> Indole + D-Glyceraldehyde 3-phosphate (R02340, EC 4.2.1.20). Catalysed by tryptophan synthase alpha chain: Isova_1462; tryptophan synthase beta chain: Isova_1461.
* Indole => L-Tryptophan. L-Serine + Indole <=> L-Tryptophan + H2O (R00674, EC 4.2.1.20). Catalysed by tryptophan synthase alpha chain: Isova_1462; tryptophan synthase beta chain: Isova_1461.
